Organism: Musa acuminata
Source: MapMan bin assignment (PLAZA 5.0)

Genes assigned to this bin (3):
- Ma01_g12300
- Ma02_g07320
- Ma04_g06200

MapMan bin: Polyamine metabolism > spermidine biosynthesis > spermidine synthase
Identifier: 8.2.2
Parent bin: Polyamine metabolism > spermidine biosynthesis
